Pathway: Novobiocin biosynthesis - Pseudomonas hygromyciniae
KEGG pathway phyg00401
Organism: Pseudomonas hygromyciniae (Prokaryotes > Bacteria > other Gammaproteobacteria > Pseudomonas)
Genes are placed on KEGG's reference pathway by orthology. The organism may not use every step.
Only part of this genome's gene assignments is listed here.
Class: Metabolism > Biosynthesis of other secondary metabolites

Reactions
* L-Tyrosine <=> 3-(4-Hydroxyphenyl)pyruvate. L-Tyrosine + 2-Oxoglutarate <=> 3-(4-Hydroxyphenyl)pyruvate + L-Glutamate (R00734, EC 2.6.1.1, 2.6.1.57, 2.6.1.9). Catalysed by aspartate aminotransferase: JTY93_07440; histidinol-phosphate aminotransferase: JTY93_08840, hisC (JTY93_10280), JTY93_22035; aromatic-amino-acid transaminase: JTY93_17660.
